Organism: Nocardioides turkmenicus. Proteins placed by automatic annotation (unreviewed entries).

Sub-pathway: heme O from protoheme
Step 1 of 1: heme o synthase (EC 2.5.1.141). Genes: ctaB (G5C66_11255, A0A6M1QZG2)
  heme b + (2E,6E)-farnesyl diphosphate + H2O = Fe(II)-heme o + diphosphate [RHEA:28070]

Pathway: heme O biosynthesis (porphyrin-containing compound metabolism) in Nocardioides turkmenicus.
